Protein modification > glycosylation > N-linked glycosylation > oligosaccharyl transferase (OST) complex > component OST1
Spirodela polyrhiza, MapMan bin assignment (MapMan store resource 545)

Identifier: 18.1.1.5.1
Parent bin: Protein modification > glycosylation > N-linked glycosylation > oligosaccharyl transferase (OST) complex

Genes assigned to this bin (2):
- spipo1g0002000
- spipo16g0025900
